Inositol phosphate metabolism - Mariniflexile litorale
KEGG pathway mlil00562
Organism: Mariniflexile litorale (Prokaryotes > Bacteria > Bacteroidota > Mariniflexile)
The steps and any description are KEGG's general ones. This genome's genes are matched to them by orthology.
Only part of this genome's gene assignments is listed here.
Class: Metabolism > Carbohydrate metabolism

## Reactions
* Glycerone phosphate => D-Glyceraldehyde 3-phosphate. D-Glyceraldehyde 3-phosphate <=> Glycerone phosphate (R01015, EC 5.3.1.1). Catalysed by triosephosphate isomerase (TIM): tpiA (QLS71_011645).
* myo-Inositol => D-Glucuronate. myo-Inositol + Oxygen <=> D-Glucuronate + H2O (R01184, EC 1.13.99.1). Catalysed by inositol oxygenase: QLS71_001375.
* Phytic acid => D-myo-Inositol 1,2,4,5,6-pentakisphosphate. Phytic acid + H2O <=> D-myo-Inositol 1,2,4,5,6-pentakisphosphate + Orthophosphate (R03371, EC 3.1.3.8). Catalysed by 3-phytase: QLS71_005535.
